Sulfur relay system in Tetrapisispora phaffii
Subsystem of ecModel_batch (Yeast-Species-GEMs, ec_Tetrapisispora_phaffii_GEM), a genome-scale metabolic model of Tetrapisispora phaffii. It holds 3 reactions and 3 genes.

1. hydrogen peroxide reductase (thioredoxin) (arm)
   hydrogen peroxide + TRX1 => pmet_r_0552  (peroxisome)
   Genes: (TRX2 [I2GZM0_TETBL] and AHP1 [I2H7S0_TETBL]) or (TRX1 [YLR043C] and AHP1 [I2H7S0_TETBL])

2. hydrogen peroxide reductase (thioredoxin) (No1)
   pmet_r_0552 [peroxisome] + 2.9026e-07 prot_I2GZM0 [cytoplasm] + 2.9026e-07 prot_I2H7S0 [cytoplasm] => 2 H2O [peroxisome] + TRX1 disulphide [peroxisome]
   Genes: TRX2 [I2GZM0_TETBL] and AHP1 [I2H7S0_TETBL]

3. hydrogen peroxide reductase (thioredoxin) (No2)
   pmet_r_0552 [peroxisome] + 2.9026e-07 prot_I2H7S0 [cytoplasm] => 2 H2O [peroxisome] + TRX1 disulphide [peroxisome]
   Genes: AHP1 [I2H7S0_TETBL]